Citrate cycle (TCA cycle) - Tahibacter amnicola
KEGG pathway tamn00020
Organism: Tahibacter amnicola (Prokaryotes > Bacteria > other Gammaproteobacteria > Tahibacter)
The steps and any description are KEGG's general ones. This genome's genes are matched to them by orthology.
Class: Metabolism > Carbohydrate metabolism

## Citrate cycle (TCA cycle, Krebs cycle) (module M00009, complete in this genome)
(1) Acetyl-CoA + Oxaloacetate <=> Citrate. Citrate + CoA <=> Acetyl-CoA + H2O + Oxaloacetate (R00351, EC 2.3.3.1, 2.3.3.5). Catalysed by citrate synthase: N4264_13275, N4264_24655; 2-methylcitrate synthase: prpC (N4264_21775).
(2) Citrate <=> Isocitrate. Citrate <=> cis-Aconitate + H2O (R01325, EC 4.2.1.3). Catalysed by aconitate hydratase A / 2-methylisocitrate dehydratase: acnA (N4264_10410). Then: Isocitrate <=> cis-Aconitate + H2O (R01900, EC 4.2.1.3). Catalysed by aconitate hydratase A / 2-methylisocitrate dehydratase: acnA. Alternatively: Citrate <=> Isocitrate (R01324, EC 4.2.1.3). Catalysed by aconitate hydratase A / 2-methylisocitrate dehydratase: acnA.
(3) Isocitrate => 2-Oxoglutarate. Isocitrate + NADP+ <=> Oxalosuccinate + NADPH + H+ (R01899, EC 1.1.1.42). Catalysed by isocitrate dehydrogenase: icd (N4264_00305). Then: Oxalosuccinate <=> 2-Oxoglutarate + CO2 (R00268, EC 1.1.1.42). Catalysed by isocitrate dehydrogenase: icd. Alternatively: Isocitrate + NADP+ <=> 2-Oxoglutarate + CO2 + NADPH + H+ (R00267, EC 1.1.1.42). Catalysed by isocitrate dehydrogenase: icd. Alternatively: Isocitrate + NAD+ <=> 2-Oxoglutarate + CO2 + NADH + H+ (R00709, EC 1.1.1.41). Catalysed by isocitrate dehydrogenase (NAD+): N4264_19585.
(4) 2-Oxoglutarate + Enzyme N6-(lipoyl)lysine => [Dihydrolipoyllysine-residue succinyltransferase] S-succinyldihydrolipoyllysine. 2-Oxoglutarate + Thiamin diphosphate <=> 3-Carboxy-1-hydroxypropyl-ThPP + CO2 (R00621, EC 1.2.4.2). Catalysed by 2-oxoglutarate dehydrogenase E1 component: N4264_12415. Then: 3-Carboxy-1-hydroxypropyl-ThPP + Enzyme N6-(lipoyl)lysine <=> [Dihydrolipoyllysine-residue succinyltransferase] S-succinyldihydrolipoyllysine + Thiamin diphosphate (R03316, EC 1.2.4.2). Catalysed by 2-oxoglutarate dehydrogenase E1 component: N4264_12415. Alternatively: 2-Oxoglutarate + Enzyme N6-(lipoyl)lysine <=> [Dihydrolipoyllysine-residue succinyltransferase] S-succinyldihydrolipoyllysine + CO2 (R01700, EC 1.2.4.2). Catalysed by 2-oxoglutarate dehydrogenase E1 component: N4264_12415.
(5) [Dihydrolipoyllysine-residue succinyltransferase] S-succinyldihydrolipoyllysine <=> Succinyl-CoA + Enzyme N6-(dihydrolipoyl)lysine. Succinyl-CoA + Enzyme N6-(dihydrolipoyl)lysine <=> CoA + [Dihydrolipoyllysine-residue succinyltransferase] S-succinyldihydrolipoyllysine (R02570, EC 2.3.1.61). Catalysed by 2-oxoglutarate dehydrogenase E2 component (dihydrolipoamide succinyltransferase): odhB (N4264_12410).
(6) Enzyme N6-(dihydrolipoyl)lysine <=> Enzyme N6-(lipoyl)lysine. Enzyme N6-(dihydrolipoyl)lysine + NAD+ <=> Enzyme N6-(lipoyl)lysine + NADH + H+ (R07618, EC 1.8.1.4). Catalysed by dihydrolipoyl dehydrogenase: lpdA (N4264_12405), lpdA (N4264_25100).
- Alternative to steps 4-5: 2-Oxoglutarate <=> Succinyl-CoA. 2 Reduced ferredoxin + Succinyl-CoA + CO2 + 2 H+ <=> 2 Oxidized ferredoxin + 2-Oxoglutarate + CoA (R01197, EC 1.2.7.11, 1.2.7.3). Catalysed by 2-oxoglutarate/2-oxoacid ferredoxin oxidoreductase subunit alpha: N4264_09480; 2-oxoglutarate/2-oxoacid ferredoxin oxidoreductase subunit beta: N4264_09490.
(7) Succinyl-CoA <=> Succinate. ATP + Succinate + CoA <=> ADP + Orthophosphate + Succinyl-CoA (R00405, EC 6.2.1.5). Catalysed by succinyl-CoA synthetase alpha subunit: sucD (N4264_23605); succinyl-CoA synthetase beta subunit: sucC (N4264_23610).
(8) Succinate <=> Fumarate. Quinone + Succinate <=> Hydroquinone + Fumarate (R02164, EC 1.3.5.1). Catalysed by succinate dehydrogenase flavoprotein subunit: sdhA (N4264_18315); succinate dehydrogenase iron-sulfur subunit: N4264_18305; succinate dehydrogenase cytochrome b subunit: sdhC (N4264_18325); succinate dehydrogenase membrane anchor subunit: sdhD (N4264_18320).
(9) Fumarate <=> (S)-Malate. (S)-Malate <=> Fumarate + H2O (R01082, EC 4.2.1.2). Catalysed by fumarate hydratase, class I: N4264_18425; fumarate hydratase, class II: N4264_12435.
(10) (S)-Malate <=> Oxaloacetate. (S)-Malate + NAD+ <=> Oxaloacetate + NADH + H+ (R00342, EC 1.1.1.37). Catalysed by malate dehydrogenase: N4264_21790.

## Pyruvate oxidation, pyruvate => acetyl-CoA (module M00307, complete in this genome)
(1) Pyruvate + Thiamin diphosphate => 2-(alpha-Hydroxyethyl)thiamine diphosphate. Pyruvate + Thiamin diphosphate <=> 2-(alpha-Hydroxyethyl)thiamine diphosphate + CO2 (R00014, EC 1.2.4.1). Catalysed by pyruvate dehydrogenase E1 component: aceE (N4264_04060).
(2) 2-(alpha-Hydroxyethyl)thiamine diphosphate + Enzyme N6-(lipoyl)lysine <=> [Dihydrolipoyllysine-residue acetyltransferase] S-acetyldihydrolipoyllysine + Thiamin diphosphate (R03270, EC 1.2.4.1). Catalysed by pyruvate dehydrogenase E1 component: aceE.
(3) [Dihydrolipoyllysine-residue acetyltransferase] S-acetyldihydrolipoyllysine <=> Acetyl-CoA + Enzyme N6-(dihydrolipoyl)lysine. Acetyl-CoA + Enzyme N6-(dihydrolipoyl)lysine <=> CoA + [Dihydrolipoyllysine-residue acetyltransferase] S-acetyldihydrolipoyllysine (R02569, EC 2.3.1.12). Catalysed by pyruvate dehydrogenase E2 component (dihydrolipoyllysine-residue acetyltransferase): N4264_25110.
- Alternative to steps 1-3: Pyruvate => Acetyl-CoA. Pyruvate + CoA + NAD+ <=> Acetyl-CoA + CO2 + NADH + H+ (R00209, EC 1.2.1.104). Catalysed by pyruvate dehydrogenase E1 component: aceE; dihydrolipoyl dehydrogenase: lpdA; pyruvate dehydrogenase E2 component (dihydrolipoyllysine-residue acetyltransferase): N4264_25110. Alternatively: 2 Reduced ferredoxin + Acetyl-CoA + CO2 + 2 H+ <=> 2 Oxidized ferredoxin + Pyruvate + CoA (R01196, EC 1.2.7.11). Catalysed by 2-oxoglutarate/2-oxoacid ferredoxin oxidoreductase subunit alpha: N4264_09480; 2-oxoglutarate/2-oxoacid ferredoxin oxidoreductase subunit beta: N4264_09490.
(4) Enzyme N6-(dihydrolipoyl)lysine <=> Enzyme N6-(lipoyl)lysine. Reaction R07618 (lpdA), as in step 6 of module M00009.

## Further reactions
- Oxaloacetate => Phosphoenolpyruvate. GTP + Oxaloacetate <=> GDP + Phosphoenolpyruvate + CO2 (R00431, EC 4.1.1.32). Catalysed by phosphoenolpyruvate carboxykinase (GTP): N4264_23290.
- Oxaloacetate => Phosphoenolpyruvate. ITP + Oxaloacetate <=> IDP + Phosphoenolpyruvate + CO2 (R00726, EC 4.1.1.32). Catalysed by phosphoenolpyruvate carboxykinase (GTP): N4264_23290.

## Modules complete in this genome
- Citrate cycle, first carbon oxidation, oxaloacetate => 2-oxoglutarate (M00010)
- Citrate cycle, second carbon oxidation, 2-oxoglutarate => oxaloacetate (M00011)
- Gluconeogenesis, oxaloacetate => fructose-6P (M00003)
- Citrate cycle (TCA cycle, Krebs cycle) (M00009)
- Pyruvate oxidation, pyruvate => acetyl-CoA (M00307)
- Methylcitrate cycle (M00982)
